Pathway: Oxidative phosphorylation - Staphylococcus ursi
KEGG pathway surs00190
Organism: Staphylococcus ursi (Prokaryotes > Bacteria > Bacilli > Staphylococcus)
Genes are placed on KEGG's reference pathway by orthology. The organism may not use every step.
Only part of this genome's gene assignments is listed here.
Class: Metabolism > Energy metabolism

## Reactions
Succinate + Quinone => Fumarate + Hydroquinone. Quinone + Succinate <=> Hydroquinone + Fumarate (R02164, EC 1.3.5.1). Catalysed by succinate dehydrogenase iron-sulfur subunit: sdhB (GZH82_04250).

## Other genes on the map
atpE (GZH82_09275): F-type H+-transporting ATPase subunit c [K02110]
atpD (GZH82_09250): F-type H+/Na+-transporting ATPase subunit beta [K02112; EC 7.1.2.2, 7.2.2.1]
qoxC (GZH82_03825): cytochrome aa3-600 menaquinol oxidase subunit III [K02828; EC 7.1.1.5]

## Modules complete in this genome
Cytochrome aa3-600 menaquinol oxidase (M00416)
F-type ATPase, prokaryotes and chloroplasts (M00157)
